D-ribose degradation in Vagococcus hydrophili

Class: Carbohydrate metabolism. Proteins placed by automatic annotation (unreviewed entries).

Sub-pathway: D-ribose 5-phosphate from beta-D-ribopyranose
Step 1 of 2: D-ribose pyranase (EC 5.4.99.62). Genes: rbsD (G7082_09485, A0A6G8AUF8)
  beta-D-ribopyranose = beta-D-ribofuranose [RHEA:25432]
Step 2 of 2: ribokinase (EC 2.7.1.15). Genes: rbsK (G7082_09480, A0A6G8AUR0)
  D-ribose + ATP = D-ribose 5-phosphate + ADP + H(+) [RHEA:13697]
